Organism: Rattus norvegicus (translated from human by orthology)

Regulation collected from pathway and interaction resources:
1. A0A0G2JSI8 regulates transcription of [this gene product] [HTRIdb; PMID 20610535]
2. Foxp3 regulates transcription of [this gene product] [HTRIdb; PMID 20554955]
3. Gata3 induces transcription of [this gene product] [DoRothEA-A, HTRI, HTRIdb, PAZAR, DoRothEA confidence A; PMID 19559773]

Target: A0A8I5ZWQ4
Identifier: A0A8I5ZWQ4